Valine, leucine and isoleucine degradation in Bacillus acidiproducens DSM 23148
Subsystem of EMBL GEMs Bacillus acidiproducens DSM 23148, a genome-scale metabolic model of Bacillus acidiproducens DSM 23148. It holds 7 reactions and 9 genes.
The model file names no subsystems; reactions are grouped by the subsystem or pathway that their identifiers have in BiGG, VMH, KEGG or MetaCyc, so a group may be only a fragment of its pathway.

1. 3-hydroxyacyl-CoA dehydratase (3-hydroxyisobutyryl-CoA) (mitochondria) (ECOAH12), EC 4.2.1.17
   H2O + 2-Methylprop-2-enoyl-CoA → (S)-3-Hydroxyisobutyryl-CoA  (cytosol)

2. 2 Methylprop 2 enoyl CoA  2 Methylbut 2 enoyl CoA (ECOAH9ir), EC 4.2.1.17
   H2O + Trans-2-Methylbut-2-enoyl-CoA ⇌ (S)-3-Hydroxy-2-methylbutyryl-CoA  (cytosol)
   Genes: WP_018664918.1 or WP_018665131.1

3. 3 hydroxyacyl CoA dehydrogenase  2 Methylacetoacetyl CoA (HACD9), EC 1.1.1.35
   Nicotinamide adenine dinucleotide + (S)-3-Hydroxy-2-methylbutyryl-CoA ⇌ H+ + Nicotinamide adenine dinucleotide - reduced + 2-Methyl-3-acetoacetyl-CoA  (cytosol)
   Genes: WP_018661783.1

4. 2-Methylacetyl-CoA thiolase (MACCOAT), EC 2.3.1.9
   Coenzyme A + 2-Methyl-3-acetoacetyl-CoA → Acetyl-CoA + Propanoyl-CoA  (cytosol)
   Genes: WP_018661706.1 or WP_018661784.1

5. 2-oxoisovalerate dehydrogenase (acylating; 4-methyl-2-oxopentaoate) (OIVD1r), EC 1.2.1.25
   4-Methyl-2-oxopentanoate + Coenzyme A + Nicotinamide adenine dinucleotide → CO2 + Nicotinamide adenine dinucleotide - reduced + Isovaleryl-CoA  (cytosol)
   Genes: WP_018660591.1 and WP_018660593.1 and WP_018660595.1 and WP_018660597.1

6. 2-oxoisovalerate dehydrogenase (acylating; 3-methyl-2-oxobutanoate) (OIVD2), EC 1.2.1.25
   3-Methyl-2-oxobutanoate + Coenzyme A + Nicotinamide adenine dinucleotide → CO2 + Nicotinamide adenine dinucleotide - reduced + Isobutyryl-CoA  (cytosol)
   Genes: WP_018660591.1 and WP_018660593.1 and WP_018660595.1 and WP_018660597.1

7. 2-oxoisovalerate dehydrogenase (acylating; 3-methyl-2-oxopentanoate) (OIVD3), EC 1.2.1.25
   (S)-3-Methyl-2-oxopentanoate + Coenzyme A + Nicotinamide adenine dinucleotide → CO2 + Nicotinamide adenine dinucleotide - reduced + 2-Methylbutanoyl-CoA  (cytosol)
   Genes: WP_018660591.1 and WP_018660593.1 and WP_018660595.1 and WP_018660597.1